Tetrahydrofolate biosynthesis in Clostridium gasigenes

Class: Cofactor biosynthesis. Proteins placed by automatic annotation (unreviewed entries).

Sub-pathway: 2-amino-4-hydroxy-6-hydroxymethyl-7,8-dihydropteridine diphosphate from 7,8-dihydroneopterin triphosphate
Step 4 of 4: 2-amino-4-hydroxy-6-hydroxymethyldihydropteridine diphosphokinase (EC 2.7.6.3); dihydroneopterin aldolase (EC 4.1.2.25). Genes: SAMN04488529_101387 (A0A1H0MB35)
  6-hydroxymethyl-7,8-dihydropterin + ATP = (7,8-dihydropterin-6-yl)methyl diphosphate + AMP + H(+) [RHEA:11412]
  7,8-dihydroneopterin = 6-hydroxymethyl-7,8-dihydropterin + glycolaldehyde [RHEA:10540]

Sub-pathway: 7,8-dihydrofolate from 2-amino-4-hydroxy-6-hydroxymethyl-7,8-dihydropteridine diphosphate and 4-aminobenzoate
Step 1 of 2: dihydropteroate synthase (EC 2.5.1.15). Genes: SAMN04488529_101386 (A0A1H0MAD7)
  (7,8-dihydropterin-6-yl)methyl diphosphate + 4-aminobenzoate = 7,8-dihydropteroate + diphosphate [RHEA:19949]

Sub-pathway: 5,6,7,8-tetrahydrofolate from 7,8-dihydrofolate
Step 1 of 1: dihydrofolate reductase (EC 1.5.1.3). Genes: SAMN04488529_11826 (A0A1H0VP42)
  (6S)-5,6,7,8-tetrahydrofolate + NADP(+) = 7,8-dihydrofolate + NADPH + H(+) [RHEA:15009]
